Organism: Calamus simplicifolius
Source: MapMan bin assignment (PLAZA 5.0)

Genes assigned to this bin (1):
- CALSI_Maker00027463

MapMan bin: RNA biosynthesis > RNA polymerase II-dependent transcription > transcription co-activation > TFIId complex > component TAF11
Identifier: 15.3.4.2.7
Parent bin: RNA biosynthesis > RNA polymerase II-dependent transcription > transcription co-activation > TFIId complex
